Organism: Manihot esculenta
Source: MapMan bin assignment (MapMan store resource 540)

Genes assigned to this bin (2):
- LOC110609666 (lipid phosphate phosphatase epsilon 2, chloroplastic)
- LOC110601477 (lipid phosphate phosphatase epsilon 1, chloroplastic)

MapMan bin: Lipid metabolism > glycerolipid metabolism > diacylglycerol biosynthesis > phosphatidate phosphatase (LPP-epsilon)
Identifier: 5.2.2.4
Parent bin: Lipid metabolism > glycerolipid metabolism > diacylglycerol biosynthesis
